DTTP biosynthesis in Lactobacillus helveticus CIRM-BIA 953

Class: Pyrimidine metabolism. Proteins placed by automatic annotation (unreviewed entries).

Member: thymidylate synthase (EC 2.1.1.45). Genes: thyA (LHCIRMBIA953_02223, U4QN57)
  dUMP + (6R)-5,10-methylene-5,6,7,8-tetrahydrofolate = 7,8-dihydrofolate + dTMP [RHEA:12104]
